L-homocysteine biosynthesis in Arenimonas malthae CC-JY-1

Class: Amino-acid biosynthesis. Proteins placed by automatic annotation (unreviewed entries).

Sub-pathway: L-homocysteine from S-adenosyl-L-homocysteine
Step 1 of 1: adenosylhomocysteinase (EC 3.13.2.1). Genes: ahcY (N790_08640, A0A091B1D2)
  S-adenosyl-L-homocysteine + H2O = L-homocysteine + adenosine [RHEA:21708]
